UMP biosynthesis via salvage pathway in Streptococcus anginosus subsp. whileyi CCUG 39159

Class: Pyrimidine metabolism. Proteins placed by automatic annotation (unreviewed entries).

Sub-pathway: UMP from uracil
Step 1 of 1: uracil phosphoribosyltransferase (EC 2.4.2.9). Genes: upp (HMPREF1043_0812, I0SK71)
  UMP + diphosphate = 5-phospho-alpha-D-ribose 1-diphosphate + uracil [RHEA:13017]

Sub-pathway: UMP from uridine
Step 1 of 1: uridine/cytidine kinase (EC 2.7.1.48). Genes: udk (HMPREF1043_1211, I0SI21)
  uridine + ATP = UMP + ADP + H(+) [RHEA:16825]
  cytidine + ATP = CMP + ADP + H(+) [RHEA:24674]
